Other glycan degradation - Corynebacterium ulcerans 809
KEGG pathway cuc00511
Organism: Corynebacterium ulcerans 809 (Prokaryotes > Bacteria > Actinomycetota > Corynebacterium)
Derived from the reference map by orthology, which does not show that the pathway is active here.
Class: Metabolism > Glycan biosynthesis and metabolism

[Genes]
nanH (CULC809_00434): sialidase precursor [K01186; EC 3.2.1.18]
